Pathway: Glycosaminoglycan degradation - Daktulosphaira vitifoliae (grape phylloxera)
KEGG pathway dvt00531
Organism: Daktulosphaira vitifoliae (grape phylloxera) (Eukaryotes > Animals > Insects > other Insecta)
The steps and any description are KEGG's general ones. This genome's genes are matched to them by orthology.
Class: Metabolism > Glycan biosynthesis and metabolism

## Keratan sulfate degradation (module M00079, partly present)
1. Keratan sulfate => (Gal)2 (GlcNAc)2 (S)3. Reaction R07805. No gene is listed for this step.
2. (Gal)2 (GlcNAc)2 (S)3 => (Gal)2 (GlcNAc)2 (S)2. Reaction R07806. No gene is listed for this step.
3. (Gal)2 (GlcNAc)2 (S)2 => (Gal)1 (GlcNAc)2 (S)2. G01977 + H2O <=> G13073 + D-Galactose (R07807, EC 3.2.1.23). Catalysed by beta-galactosidase: 126895768, 126900271, 126901143.
4. (Gal)1 (GlcNAc)2 (S)2 => (Gal)1 (GlcNAc)2 (S)1. Reaction R07808. No gene is listed for this step.
5. (Gal)1 (GlcNAc)2 (S)1 => (Gal)1 (GlcNAc)1 (S)1. G13074 + H2O <=> G01391 + N-Acetyl-D-glucosamine (R07809, EC 3.2.1.52). Catalysed by hexosaminidase: 126904104, 126907005, 126908713.
* Alternative to steps 4-5: (Gal)1 (GlcNAc)2 (S)2 => (Gal)1 (GlcNAc)1 (S)1. G13073 + H2O <=> G01391 + N-Acetyl-D-glucosamine 6-sulfate (R07810, EC 3.2.1.52). Catalysed by hexosaminidase: 126904104, 126907005, 126908713.

## Chondroitin sulfate degradation (module M00077, partly present)
1. (GalNAc)2 (GlcA)1 (S)2 => (GalNAc)2 (GlcA)1 (S)1. G12336 + H2O <=> G13043 + Sulfate (R07823, EC 3.1.6.12). Catalysed by arylsulfatase B: 126894771, 126897864, 126901713.
2. (GalNAc)2 (GlcA)1 (S)1 => DWA-2. G13043 + H2O <=> DWA-2 + N-Acetylgalactosamine (R07824, EC 3.2.1.35). Catalysed by hyaluronoglucosaminidase: 126910313.

## Further reactions
* (GlcA)2 (GlcN)1 (GlcNAc)1 (S)2 => (GlcA)2 (GlcNAc)2 (S)2. Acetyl-CoA + G13037 <=> CoA + G13038 (R07815, EC 2.3.1.78). Catalysed by heparan-alpha-glucosaminide N-acetyltransferase: Hgsnat (126900257).
* (GlcA)2 (GlcNAc)1 (S)1 => (GlcA)1 (GlcNAc)1 (S)1. G13040 + H2O <=> G09660 + D-Glucuronate (R07818, EC 3.2.1.31). Catalysed by beta-glucuronidase: 126894033, 126901184.
* (GalNAc)2 (GlcA)1 (S)2 => DWA-2. G12336 + H2O <=> DWA-2 + N-Acetylgalactosamine 4-sulfate (R07825, EC 3.2.1.35). Catalysed by hyaluronoglucosaminidase: 126910313.
* Hyaluronic acid => (GlcA)2 (GlcNAc)2. Hyaluronic acid + H2O <=> Hyaluronic acid + G00526 (R10905, EC 3.2.1.35). Catalysed by hyaluronoglucosaminidase: 126910313.
* (GlcA)2 (GlcNAc)2 => (GlcA)1 (GlcNAc)2. G00526 + H2O <=> G00711 + D-Glucuronate (R10830, EC 3.2.1.31). Catalysed by beta-glucuronidase: 126894033, 126901184.
